A KEGG organism pathway
Organism: Nocardioides panacis (Prokaryotes > Bacteria > Actinomycetota > Nocardioides)
Genes are placed on KEGG's reference pathway by orthology. The organism may not use every step.

[Genes]
  KRR39_04265: D-alanine--D-alanine ligase [K01921; EC 6.3.2.4]
  KRR39_20125: D-alanine--D-alanine ligase [K01921; EC 6.3.2.4]
  alr (KRR39_15525): alanine racemase [K01775; EC 5.1.1.1]
  KRR39_11805: UDP-N-acetylmuramoyl-tripeptide--D-alanyl-D-alanine ligase [K01929; EC 6.3.2.10]
  mraY (KRR39_09625): phospho-N-acetylmuramoyl-pentapeptide-transferase [K01000; EC 2.7.8.13]
  mraY (KRR39_11800): phospho-N-acetylmuramoyl-pentapeptide-transferase [K01000; EC 2.7.8.13]
  murG (KRR39_11785): undecaprenyldiphospho-muramoylpentapeptide beta-N-acetylglucosaminyltransferase [K02563; EC 2.4.1.227]
  KRR39_04440: VanW family protein [K18346]

The pathway described above: Vancomycin resistance - Nocardioides panacis
KEGG pathway nps01502
Class: Human Diseases > Drug resistance: antimicrobial
